Insulin secretion - Microtus oregoni (creeping vole)
KEGG pathway morg04911
Organism: Microtus oregoni (creeping vole) (Eukaryotes > Animals > Mammals > Rodents)
Genes are placed on KEGG's reference pathway by orthology. The organism may not use every step.
Class: Organismal Systems > Endocrine system

Pancreatic beta cells are specialised endocrine cells that continuously sense the levels of blood sugar and other fuels and, in response, secrete insulin to maintain normal fuel homeostasis. Glucose-induced insulin secretion and its potentiation constitute the principal mechanism of insulin release. Glucose is transported by the glucose transporter (GLUT) into the pancreatic beta-cell. Metabolism of glucose generates ATP, which inhibits ATP-sensitive K+ channels and causes voltage-dependent Ca2+ influx. Elevation of [Ca2+]i triggers exocytotic release of insulin granules. Insulin secretion is further regulated by several hormones and neurotransmitters. Peptide hormones, such as glucagon-like peptide 1 (GLP-1), increase cAMP levels and thereby potentiate insulin secretion via the combined action of PKA and Epac2. Achetylcholine (ACh), a major parasympathetic neurotransmitter, binds to Gq-coupled receptors and activates phospholipase C- (PLC-), and the stimulatory effects involve activation of protein kinase C (PKC), which stimulates exocytosis. In addition, ACh mobilizes intracellular Ca2+ by activation of IP3 receptors.

Interactions and regulation (reference wiring, genes placed by orthology):
* ATP inhibits Trpm4 and Abcc8.
* Calcium cation activates Camk2g group (Camk2g, Camk2a, Camk2d, Camk2b, 121445229 [CAMK2]).
* Gcg activates Glp1r.
* Glp1r activates Gnas/121440831 [GNAS].
* Gnas/121440831 [GNAS] activates Adcy1 group (Adcy1, Adcy2, Adcy4, Adcy5, Adcy6, Adcy7, Adcy8, Adcy9, 121439713 [ADCY3], 121439725 [ADCY3]).
* Adcy1 group activates 3',5'-Cyclic AMP.
* 3',5'-Cyclic AMP activates Prkacb/Prkaca and Rapgef4/121439272 [RAPGEF4].
* Prkacb/Prkaca activates Creb1 group (Creb1, Atf4, Creb3l1, Creb3l4, Creb3, Creb3l3, Creb3l2, Creb5, Atf6b, 121439096 [ATF2], 121439299 [ATF2]), Cacna1c group (Cacna1c, Cacna1d, Cacna1s, 121442677 [CACNA1F], 121444334 [CACNA1F]), Pdx1 and Itpr3.
* Prkacb/Prkaca inhibits Abcc8.
* Pdx1 induces expression of Ins.
* Creb1 group induces expression of Ins.
* Rapgef4/121439272 [RAPGEF4] activates the complex of Rims2 + 121434751 [PCLO]/121458915 [PCLO] and Ryr2.
* Rapgef4/121439272 [RAPGEF4] inhibits Abcc8.
* The complex of Rims2 + 121434751 [PCLO]/121458915 [PCLO] activates Rab3a.
* 121456171 [GIP] activates Gpr119.
* Gpr119 activates Gnas/121440831 [GNAS].
* 121458621 [ADCYAP] activates Adcyap1r1.
* Adcyap1r1 activates Gnas/121440831 [GNAS] and Gnaq/Gna11.
* Gnaq/Gna11 activates Plcb3 group (Plcb3, Plcb1, Plcb4, Plcb2).
* Plcb3 group activates D-myo-Inositol 1,4,5-trisphosphate and Diacylglycerol.
* D-myo-Inositol 1,4,5-trisphosphate activates Itpr3.
* Diacylglycerol activates Prkca/Prkcb/Prkcg.
* Cck activates Cckar.
* Cckar activates Gnaq/Gna11.
* Acetylcholine activates Chrm3.
* Chrm3 activates Gnaq/Gna11.

Genes:
* Fxyd2 (121438397): sodium/potassium-transporting ATPase subunit gamma isoform X1 [K01538]
* Atp1a1 (121438022): sodium/potassium-transporting ATPase subunit alpha-1 [K01539; EC 7.2.2.13]
* Atp1a2 (121442115): sodium/potassium-transporting ATPase subunit alpha-2 [K01539; EC 7.2.2.13]
* 121442116: sodium/potassium-transporting ATPase subunit alpha-4 [K01539; EC 7.2.2.13]
* Atp1a3 (121450099): sodium/potassium-transporting ATPase subunit alpha-3 isoform X1 [K01539; EC 7.2.2.13]
* Atp1b4 (121439429): protein ATP1B4 [K01540]
* Atp1b1 (121455045): sodium/potassium-transporting ATPase subunit beta-1 [K01540]
* Atp1b2 (121456732): sodium/potassium-transporting ATPase subunit beta-2 isoform X1 [K01540]
* Atp1b3 (121464359): sodium/potassium-transporting ATPase subunit beta-3 [K01540]
* Prkca (121436286): protein kinase C alpha type [K02677; EC 2.7.11.13]
* Chrm3 (121432688): muscarinic acetylcholine receptor M3 [K04131]
* Cckar (121460911): cholecystokinin A receptor [K04194]
* Prkacb (121451033): cAMP-dependent protein kinase catalytic subunit beta isoform X1 [K04345; EC 2.7.11.11]
* Prkaca (121455756): cAMP-dependent protein kinase catalytic subunit alpha [K04345; EC 2.7.11.11]
* Rapgef4 (121433185): rap guanine nucleotide exchange factor 4 isoform X1 [K04351]
* 121439272: rap guanine nucleotide exchange factor 4 isoform X1 [K04351]
* Atf4 (121461039): cyclic AMP-dependent transcription factor ATF-4 [K04374]
* 121439096: cyclic AMP-dependent transcription factor ATF-2 isoform X1 [K04450]
* 121439299: cyclic AMP-dependent transcription factor ATF-2 isoform X1 [K04450]
* Camk2g (121438612): calcium/calmodulin-dependent protein kinase type II subunit gamma isoform X1 [K04515; EC 2.7.11.17]
* Camk2a (121440610): calcium/calmodulin-dependent protein kinase type II subunit alpha isoform X1 [K04515; EC 2.7.11.17]
* 121445229: calcium/calmodulin-dependent protein kinase (CaM kinase) II [K04515; EC 2.7.11.17]
* Camk2d (121449426): calcium/calmodulin-dependent protein kinase type II subunit delta isoform X1 [K04515; EC 2.7.11.17]
* Camk2b (121459565): calcium/calmodulin-dependent protein kinase type II subunit beta isoform X1 [K04515; EC 2.7.11.17]
* Ins (121457317): insulin [K04526]
* Stx1a (121446093): syntaxin-1A [K04560]
* Glp1r (121435545): glucagon-like peptide 1 receptor [K04581]
* Adcyap1r1 (121439642): pituitary adenylate cyclase-activating polypeptide type I receptor [K04587]
* Gnas (121440830): guanine nucleotide-binding protein G(s) subunit alpha isoforms XLas isoform X1 [K04632]
* 121440831: neuroendocrine secretory protein 55-like [K04632]
* Gnaq (121454687): guanine nucleotide-binding protein G(q) subunit alpha [K04634]
* Gna11 (121459559): guanine nucleotide-binding protein subunit alpha-11 [K04635]
* Cacna1c (121441414): voltage-dependent L-type calcium channel subunit alpha-1C isoform X1 [K04850]
* Cacna1d (121454953): voltage-dependent L-type calcium channel subunit alpha-1D isoform X1 [K04851]
* 121442677: voltage-dependent calcium channel L type alpha-1F [K04853]
* 121444334: voltage-dependent calcium channel L type alpha-1F [K04853]
* Cacna1s (121444275): LOW QUALITY PROTEIN: voltage-dependent L-type calcium channel subunit alpha-1S [K04857]
* Kcnma1 (121434854): potassium large conductance calcium-activated channel subfamily M alpha member 1 [K04936]
* Kcnmb1 (121463776): potassium large conductance calcium-activated channel subfamily M beta member 1 [K04937]
* Kcnmb2 (121452912): potassium large conductance calcium-activated channel subfamily M beta member 2 [K04938]
* Kcnmb3 (121452765): potassium large conductance calcium-activated channel subfamily M beta member 3 [K04939]
* Kcnmb4 (121464429): potassium large conductance calcium-activated channel subfamily M beta member 4 [K04941]
* Kcnn1 (121463171): potassium intermediate/small conductance calcium-activated channel subfamily N member 1 [K04942]
* 121445762: potassium intermediate/small conductance calcium-activated channel subfamily N member 2 [K04943]
* Kcnn2 (121453374): potassium intermediate/small conductance calcium-activated channel subfamily N member 2 [K04943]
* Kcnn3 (121450887): potassium intermediate/small conductance calcium-activated channel subfamily N member 3 [K04944]
* Kcnn4 (121449412): potassium intermediate/small conductance calcium-activated channel subfamily N member 4 [K04945]
* Itpr3 (121435401): inositol 1,4,5-trisphosphate receptor type 3 isoform X1 [K04960]
* Ryr2 (121432610): ryanodine receptor 2 isoform X1 [K04962]
* Trpm4 (121450175): transient receptor potential cation channel subfamily M member 4 [K04979]
* Kcnj11 (121435881): potassium inwardly-rectifying channel subfamily J member 11 [K05004]
* Abcc8 (121435231): ATP-binding cassette subfamily C (CFTR/MRP) member 8 [K05032]
* Cck (121464391): cholecystokinin [K05226]
* 121456171: gastric inhibitory polypeptide-like [K05258]
* Gcg (121433283): glucagon [K05259]
* 121458621: pituitary adenylate cyclase-activating polypeptide isoform X1 [K05262]
* Plcb3 (121454560): 1-phosphatidylinositol 4,5-bisphosphate phosphodiesterase beta-3 [K05858; EC 3.1.4.11]
* Plcb1 (121460033): 1-phosphatidylinositol 4,5-bisphosphate phosphodiesterase beta-1 isoform X1 [K05858; EC 3.1.4.11]
* Plcb4 (121460541): 1-phosphatidylinositol 4,5-bisphosphate phosphodiesterase beta-4 isoform X1 [K05858; EC 3.1.4.11]
* Plcb2 (121465646): 1-phosphatidylinositol 4,5-bisphosphate phosphodiesterase beta-2 isoform X1 [K05858; EC 3.1.4.11]
* Creb1 (121433487): cyclic AMP-responsive element-binding protein 1 isoform X1 [K05870]
* Slc2a1 (121448106): solute carrier family 2, facilitated glucose transporter member 1 [K07299]
* Slc2a2 (121452876): MFS transporter, SP family, solute carrier family 2 (facilitated glucose transporter), member 2 [K07593]
* Pdx1 (121465174): pancreas/duodenum homeobox protein 1 [K07594]
* Rab3a (121462861): ras-related protein Rab-3A [K07882]
* Adcy1 (121459308): adenylate cyclase type 1 [K08041; EC 4.6.1.1]
* Adcy2 (121433645): adenylate cyclase type 2 [K08042; EC 4.6.1.1]
* 121439713: adenylate cyclase 3 [K08043; EC 4.6.1.1]
* 121439725: adenylate cyclase 3 [K08043; EC 4.6.1.1]
* Adcy4 (121434995): adenylate cyclase type 4 [K08044; EC 4.6.1.1]
* Adcy5 (121461694): adenylate cyclase type 5 [K08045; EC 4.6.1.1]
* Adcy6 (121441427): adenylate cyclase type 6 isoform X1 [K08046; EC 4.6.1.1]
* Adcy7 (121446853): adenylate cyclase type 7 [K08047; EC 4.6.1.1]
* Adcy8 (121461516): adenylate cyclase type 8 isoform X1 [K08048; EC 4.6.1.1]
* Adcy9 (121463621): adenylate cyclase type 9 isoform X1 [K08049; EC 4.6.1.1]
* Gpr119 (121441636): glucose-dependent insulinotropic receptor [K08424]
* Creb5 (121439698): cyclic AMP-responsive element-binding protein 5 isoform X1 [K09047]
* Creb3l1 (121437635): cyclic AMP-responsive element-binding protein 3-like protein 1 [K09048]
* Creb3l4 (121450873): cyclic AMP-responsive element-binding protein 3-like protein 4 [K09048]
* Creb3 (121458259): cyclic AMP-responsive element-binding protein 3 [K09048]
* Creb3l3 (121459918): cyclic AMP-responsive element-binding protein 3-like protein 3 isoform X1 [K09048]
* Creb3l2 (121463404): cyclic AMP-responsive element-binding protein 3-like protein 2 [K09048]
* Atf6b (121435241): cyclic AMP-dependent transcription factor ATF-6 beta isoform X1 [K09049]
* Gck (121459576): hexokinase-4 isoform X1 [K12407; EC 2.7.1.2]
* Vamp2 (121456762): vesicle-associated membrane protein 2 [K13504]
* Rims2 (121437620): regulating synaptic membrane exocytosis protein 2 isoform X1 [K15297]
* 121434751: protein piccolo-like [K16882]
* 121458915: protein piccolo [K16882]
* Snap25 (121460417): synaptosomal-associated protein 25 isoform X1 [K18211]
* Prkcb (121458065): protein kinase C beta type [K19662; EC 2.7.11.13]
* Prkcg (121449728): protein kinase C gamma type [K19663; EC 2.7.11.13]
